# Carbohydrate metabolism > nucleotide sugar biosynthesis > UDP-L-arabinose biosynthesis

Organism: Glycine max
Source: MapMan bin assignment (PLAZA 5.0)

Carbohydrate metabolism > nucleotide sugar biosynthesis > UDP-L-arabinose biosynthesis > UDP-D-xylose 4-epimerase (4):
- LOC100775308 (UDP-arabinose 4-epimerase 1)
- LOC100792055 (UDP-arabinose 4-epimerase 1)
- LOC100783060 (UDP-arabinose 4-epimerase 1)
- LOC100783397 (UDP-arabinose 4-epimerase 1)

Carbohydrate metabolism > nucleotide sugar biosynthesis > UDP-L-arabinose biosynthesis > salvage biosynthesis (2):
- LOC100306164 (arabinokinase-like protein)
- LOC100787860 (L-arabinokinase)

Carbohydrate metabolism > nucleotide sugar biosynthesis > UDP-L-arabinose biosynthesis > UDP-L-arabinose mutase (10):
LOC100778301, LOC100778357, LOC100783948, LOC100784882, LOC100788017, LOC100797033, LOC100803287, LOC100809983, LOC100816315, LOC121172616

Identifier: 3.13.7
Parent bin: Carbohydrate metabolism > nucleotide sugar biosynthesis
Child terms with annotated genes: Carbohydrate metabolism > nucleotide sugar biosynthesis > UDP-L-arabinose biosynthesis > UDP-D-xylose 4-epimerase (4); Carbohydrate metabolism > nucleotide sugar biosynthesis > UDP-L-arabinose biosynthesis > salvage biosynthesis (2); Carbohydrate metabolism > nucleotide sugar biosynthesis > UDP-L-arabinose biosynthesis > UDP-L-arabinose mutase (10)
